L-proline degradation into L-glutamate in Stenotrophomonas pictorum JCM 9942

Class: Amino-acid degradation. Proteins placed by automatic annotation (unreviewed entries).

Sub-pathway: L-glutamate from L-proline
Step 2 of 2: L-glutamate gamma-semialdehyde dehydrogenase (EC 1.2.1.88); proline dehydrogenase (EC 1.5.5.2). Genes: ARC78_02230 (A0A0Q9ZYC9)
  L-glutamate 5-semialdehyde + NAD(+) + H2O = L-glutamate + NADH + 2 H(+) [RHEA:30235]
  L-proline + a quinone = (S)-1-pyrroline-5-carboxylate + a quinol + H(+) [RHEA:23784]
